Coenzyme A biosynthesis in Simplicispira hankyongi

Class: Cofactor biosynthesis. Proteins placed by automatic annotation (unreviewed entries).

Sub-pathway: CoA from (R)-pantothenate
Step 1 of 5: pantothenate kinase (EC 2.7.1.33). Genes: coaX (D3F03_10575, A0A398CID3)
  (R)-pantothenate + ATP = (R)-4'-phosphopantothenate + ADP + H(+) [RHEA:16373]
Step 3 of 5: phosphopantothenoylcysteine decarboxylase (EC 4.1.1.36); phosphopantothenate--cysteine ligase (CTP) (EC 6.3.2.5). Genes: coaBC (D3F03_03985, A0A398CGB5)
  N-[(R)-4-phosphopantothenoyl]-L-cysteine + H(+) = (R)-4'-phosphopantetheine + CO2 [RHEA:16793]
  (R)-4'-phosphopantothenate + L-cysteine + CTP = N-[(R)-4-phosphopantothenoyl]-L-cysteine + CMP + diphosphate + H(+) [RHEA:19397]
Step 4 of 5: pantetheine-phosphate adenylyltransferase (EC 2.7.7.3). Genes: coaD (D3F03_07860, A0A398C7D9)
  (R)-4'-phosphopantetheine + ATP + H(+) = 3'-dephospho-CoA + diphosphate [RHEA:19801]
Step 5 of 5: dephospho-CoA kinase (EC 2.7.1.24). Genes: coaE (D3F03_09500, A0A398CBV5)
  3'-dephospho-CoA + ATP = ADP + CoA + H(+) [RHEA:18245]
